AGORA2 Bacteroides thetaiotaomicron 7330: Pentose and glucuronate interconversions
Organism: Bacteroides thetaiotaomicron 7330
12 reactions and 13 genes.

- D-ribulose 5-phosphate(2-) <=> D-Arabinose 5-phosphate in the cytosol. arabinose-5-phosphate isomerase (EC 5.3.1.13), encoded by Bacteroides_thetaiotaomicron_7330__.RAST.CDS.5143.
- D-Altronate => 2-Dehydro-3-deoxy-D-gluconate + H2O in the cytosol. altronate hydrolase (EC 4.2.1.7), encoded by Bacteroides_thetaiotaomicron_7330__.RAST.CDS.2051.
- 2-Dehydro-3-deoxy-D-gluconate + ATP => 2-Dehydro-3-deoxy-D-gluconate 6-phosphate + ADP + H+ in the cytosol. 2-dehydro-3-deoxygluconokinase (EC 2.7.1.178, 2.7.1.45), encoded by Bacteroides_thetaiotaomicron_7330__.RAST.CDS.2053.
- L-arabinose <=> L-Ribulose in the cytosol. L-arabinose isomerase (EC 5.3.1.4), encoded by Bacteroides_thetaiotaomicron_7330__.RAST.CDS.3118.
- D-glucuronate <=> D-Fructuronate in the cytosol. glucuronate isomerase (D-glucuronate) (EC 5.3.1.12), encoded by Bacteroides_thetaiotaomicron_7330__.RAST.CDS.2528.
- D-Mannonate + NAD+ <=> D-Fructuronate + H+ + NADH in the cytosol. Mannonate oxidoreductase (EC 1.1.1.57), encoded by Bacteroides_thetaiotaomicron_7330__.RAST.CDS.3329 or Bacteroides_thetaiotaomicron_7330__.RAST.CDS.1849.
- D-Galacturonate <=> D-Tagaturonate in the cytosol. glucuronate isomerase (D-galacturonate) (EC 5.3.1.12), encoded by Bacteroides_thetaiotaomicron_7330__.RAST.CDS.2528.
- D-Altronate + NAD+ <=> H+ + NADH + D-Tagaturonate in the cytosol. tagaturonate reductase (EC 1.1.1.58), encoded by Bacteroides_thetaiotaomicron_7330__.RAST.CDS.2530.
- D-Mannonate => 2-Dehydro-3-deoxy-D-gluconate + H2O in the cytosol. D-mannonate hydrolyase (EC 4.2.1.8), encoded by Bacteroides_thetaiotaomicron_7330__.RAST.CDS.1850 or Bacteroides_thetaiotaomicron_7330__.RAST.CDS.3330.
- L-Ribulose 5-phosphate <=> D-xylulose 5-phosphate(2-) in the cytosol. L-ribulose-phosphate 4-epimerase (EC 5.1.3.4), encoded by Bacteroides_thetaiotaomicron_7330__.RAST.CDS.3117.
- ATP + L-xylulose <=> ADP + H+ + L-Xylulose 1-phosphate in the cytosol. Rhamnulokinase (EC 2.7.1.5), encoded by Bacteroides_thetaiotaomicron_7330__.RAST.CDS.4661.
- aldehydo-D-xylose <=> D-xylulose in the cytosol. xylose isomerase (EC 5.3.1.5), encoded by Bacteroides_thetaiotaomicron_7330__.RAST.CDS.2498.

Genes: Bacteroides_thetaiotaomicron_7330__.RAST.CDS.5143, Bacteroides_thetaiotaomicron_7330__.RAST.CDS.2051, Bacteroides_thetaiotaomicron_7330__.RAST.CDS.3118, Bacteroides_thetaiotaomicron_7330__.RAST.CDS.2053, Bacteroides_thetaiotaomicron_7330__.RAST.CDS.2528, Bacteroides_thetaiotaomicron_7330__.RAST.CDS.3329, Bacteroides_thetaiotaomicron_7330__.RAST.CDS.1849, Bacteroides_thetaiotaomicron_7330__.RAST.CDS.1850, Bacteroides_thetaiotaomicron_7330__.RAST.CDS.3330, Bacteroides_thetaiotaomicron_7330__.RAST.CDS.3117, Bacteroides_thetaiotaomicron_7330__.RAST.CDS.4661, Bacteroides_thetaiotaomicron_7330__.RAST.CDS.2530, Bacteroides_thetaiotaomicron_7330__.RAST.CDS.2498